Myo-inositol biosynthesis in Umbelopsis vinacea

Class: Polyol metabolism. Proteins placed by automatic annotation (unreviewed entries).

Sub-pathway: myo-inositol from D-glucose 6-phosphate
Step 1 of 2: inositol-3-phosphate synthase (EC 5.5.1.4). Genes: INT44_001722 (A0A8H7UGP3)
  D-glucose 6-phosphate = 1D-myo-inositol 3-phosphate [RHEA:10716]
Step 2 of 2: inositol-phosphate phosphatase (EC 3.1.3.25). Genes: INT44_004266 (A0A8H7QC06)
  a myo-inositol phosphate + H2O = myo-inositol + phosphate [RHEA:24056]
